A KEGG organism pathway
Organism: Nocardiopsis changdeensis (Prokaryotes > Bacteria > Actinomycetota > Nocardiopsis)
The steps and any description are KEGG's general ones. This genome's genes are matched to them by orthology.
Only part of this genome's gene assignments is listed here.

## Reaction sequence 1 (genes listed for only part of it)
1) Geranylgeranyl diphosphate => Prephytoene diphosphate. 2 Geranylgeranyl diphosphate <=> Diphosphate + Prephytoene diphosphate (R02065, EC 2.5.1.32). Catalysed by 15-cis-phytoene synthase: KGD84_06835.
2) Prephytoene diphosphate => 15-cis-Phytoene. Prephytoene diphosphate <=> Diphosphate + 15-cis-Phytoene (R04218, EC 2.5.1.32). Catalysed by 15-cis-phytoene synthase: KGD84_06835.
3) 15-cis-Phytoene => 15,9'-dicis-Phytofluene. Reaction R09653.
4) 15,9'-dicis-Phytofluene => 9,15,9'-tricis-zeta-Carotene. Reaction R09654.
5) 9,15,9'-tricis-zeta-Carotene => 9,9'-dicis-zeta-Carotene. Reaction R09655.
6) 9,9'-dicis-zeta-Carotene => 7,9,9'-tricis-Neurosporene. Reaction R09656.
7) 7,9,9'-tricis-Neurosporene => 7,9,7',9'-tetracis-Lycopene. Reaction R09658.
8) 7,9,7',9'-tetracis-Lycopene => Lycopene. Reaction R07512.
9) From the product of step 2: 15-cis-Phytoene => all-trans-Phytofluene. 15-cis-Phytoene + Acceptor <=> all-trans-Phytofluene + Reduced acceptor (R09692, EC 1.3.99.28, 1.3.99.29, 1.3.99.31). Catalysed by phytoene desaturase: crtI (KGD84_06830).
10) all-trans-Phytofluene => all-trans-zeta-Carotene. all-trans-Phytofluene + Acceptor <=> all-trans-zeta-Carotene + Reduced acceptor (R04787, EC 1.3.99.28, 1.3.99.29, 1.3.99.31). Catalysed by phytoene desaturase: crtI.
11) all-trans-zeta-Carotene => all-trans-Neurosporene. all-trans-zeta-Carotene + Reduced acceptor + Oxygen <=> all-trans-Neurosporene + 2 H2O + Acceptor (R04798, EC 1.3.99.26, 1.3.99.28, 1.3.99.31). Catalysed by phytoene desaturase: crtI.
12) all-trans-Neurosporene => Lycopene. all-trans-Neurosporene + Reduced acceptor + Oxygen <=> Lycopene + Acceptor + 2 H2O (R04800, EC 1.3.99.26, 1.3.99.31). Catalysed by phytoene desaturase: crtI.

## Reaction sequence 2 (genes listed for only part of it)
1) Lycopene <=> gamma-Carotene (R05341, EC 5.5.1.19). Catalysed by lycopene beta-cyclase: KGD84_06865.
2) gamma-Carotene <=> beta-Carotene (R03824, EC 5.5.1.19). Catalysed by lycopene beta-cyclase: KGD84_06865.
3) beta-Carotene => beta-Cryptoxanthin. Reaction R07558.
4) beta-Cryptoxanthin => Zeaxanthin. Reaction R07559.

## Further reactions
- delta-Carotene <=> alpha-Carotene (R06962, EC 5.5.1.19). Catalysed by lycopene beta-cyclase: KGD84_06865.
- Prephytoene diphosphate => 15-cis-Phytoene. Prephytoene diphosphate <=> all-trans-Phytoene + Diphosphate (R07270, EC 2.5.1.32). Catalysed by 15-cis-phytoene synthase: KGD84_06835.
- all-trans-Neurosporene <=> beta-Zeacarotene (R04801, EC 5.5.1.19). Catalysed by lycopene beta-cyclase: KGD84_06865.
- beta-Zeacarotene <=> 7,8-Dihydro-beta-carotene (R07856, EC 5.5.1.19). Catalysed by lycopene beta-cyclase: KGD84_06865.
- gamma-Carotene => Chlorobactene. gamma-Carotene + 2 Acceptor <=> Chlorobactene + 2 Reduced acceptor (R07541, EC 1.3.99.39). Catalysed by carotenoid phi-ring synthase / carotenoid chi-ring synthase: KGD84_06855.
- beta-Carotene => beta-Isorenieratene. beta-Carotene + 2 Acceptor <=> beta-Isorenieratene + 2 Reduced acceptor (R07857, EC 1.3.99.39). Catalysed by carotenoid phi-ring synthase / carotenoid chi-ring synthase: KGD84_06855.
- beta-Isorenieratene => Isorenieratene. beta-Isorenieratene + 2 Acceptor <=> Isorenieratene + 2 Reduced acceptor (R07858, EC 1.3.99.39). Catalysed by carotenoid phi-ring synthase / carotenoid chi-ring synthase: KGD84_06855.

Name of this pathway: Carotenoid biosynthesis - Nocardiopsis changdeensis
KEGG pathway ncg00906
Class: Metabolism > Metabolism of terpenoids and polyketides

## Modules complete in this genome
- Lycopene biosynthesis, geranylgeranyl-PP => lycopene (M00097)
